# Teichoic acid biosynthesis - Bartonella apihabitans
KEGG pathway bapa00552
Organism: Bartonella apihabitans (Prokaryotes > Bacteria > Alphaproteobacteria > Bartonella)
The steps and any description are KEGG's general ones. This genome's genes are matched to them by orthology.
Class: Metabolism > Glycan biosynthesis and metabolism

Teichoic acids (TAs) are a class of cell surface glycopolymers found in the cell wall of Gram-positive bacteria. They are anionic polymers consisting of glycerol phosphate (GroP) or ribitol phosphate (RboP) repeat units linked by phosphodiester bonds. There are two types of teichoic acids: wall teichoic acid (WTA), which is attached to peptidoglycan by a disaccharide linkage unit, and lipoteichoic acid (LTA), which is attached to the plasma membrane by the Glc-DAG anchor. The repat units of both WTA and LTA may further be modified by glycosyl residues and/or D-alanine esters, generating structural variations.

Reactions
di-trans,poly-cis-Undecaprenyl diphosphate => di-trans,poly-cis-Undecaprenyl phosphate. di-trans,poly-cis-Undecaprenyl diphosphate + H2O <=> di-trans,poly-cis-Undecaprenyl phosphate + Orthophosphate (R05627, EC 3.6.1.27). Catalysed by undecaprenyl-diphosphatase: BBC0178_008540.
